Chloroalkane and chloroalkene degradation - Sphingobium sp. TKS
KEGG pathway spht00625
Organism: Sphingobium sp. TKS (Prokaryotes > Bacteria > Alphaproteobacteria > Sphingobium)
Projected from a reference pathway through KEGG orthologs, so not all of it need apply to this organism.
Class: Metabolism > Xenobiotics biodegradation and metabolism

[Reactions]
- 1,2-Dichloroethane => 2-Chloroethanol. 1,2-Dichloroethane + H2O <=> 2-Chloroethanol + Hydrochloric acid (R05284, EC 3.8.1.5). Catalysed by haloalkane dehalogenase: K426_01100, K426_28865.
- 2-Chloroethanol => Chloroacetaldehyde. 2-Chloroethanol + 2 Ferricytochrome c <=> Chloroacetaldehyde + 2 Ferrocytochrome c + 2 H+ (R05285, EC 1.1.2.8). Catalysed by alcohol dehydrogenase (cytochrome c): K426_25214.
- Chloroacetaldehyde => Chloroacetic acid. Chloroacetaldehyde + NAD+ + H2O <=> Chloroacetic acid + NADH + H+ (R05286, EC 1.2.1.3). Catalysed by aldehyde dehydrogenase (NAD+): K426_13765, K426_14660, K426_23379, K426_23394, K426_23529, K426_23619, K426_24309.
- Chloroacetic acid => Glycolate. Chloroacetic acid + H2O <=> Glycolate + Hydrochloric acid (R05287, EC 3.8.1.2, 3.8.1.3). Catalysed by 2-haloacid dehalogenase: K426_14610; haloacetate dehalogenase: K426_10825.
- trans-1,3-Dichloropropene => trans-3-Chloro-2-propene-1-ol. trans-1,3-Dichloropropene + H2O <=> trans-3-Chloro-2-propene-1-ol + Hydrochloric acid (R05367, EC 3.8.1.5). Catalysed by haloalkane dehalogenase: K426_01100, K426_28865.
- trans-3-Chloro-2-propene-1-ol => trans-3-Chloroallyl aldehyde. trans-3-Chloro-2-propene-1-ol + NAD+ <=> trans-3-Chloroallyl aldehyde + NADH + H+ (R05233, EC 1.1.1.1). Catalysed by S-(hydroxymethyl)glutathione dehydrogenase / alcohol dehydrogenase: K426_15800, K426_16040, K426_23349; alcohol dehydrogenase, propanol-preferring: K426_08925, K426_09920, K426_19170, K426_26810, K426_27325.
- trans-3-Chloroallyl aldehyde => trans-3-Chloroacrylic acid. trans-3-Chloroallyl aldehyde + H2O <=> trans-3-Chloroacrylic acid + 2 H+ (R05237, EC 1.2.1.3). Catalysed by aldehyde dehydrogenase (NAD+): K426_13765, K426_14660, K426_23379, K426_23394, K426_23529, K426_23619, K426_24309.
- cis-1,3-Dichloropropene => cis-3-Chloro-2-propene-1-ol. cis-1,3-Dichloropropene + H2O <=> cis-3-Chloro-2-propene-1-ol + Hydrochloric acid (R05368, EC 3.8.1.5). Catalysed by haloalkane dehalogenase: K426_01100, K426_28865.
- cis-3-Chloro-2-propene-1-ol => cis-3-Chloroallyl aldehyde. cis-3-Chloro-2-propene-1-ol + NAD+ <=> cis-3-Chloroallyl aldehyde + NADH + H+ (R05234, EC 1.1.1.1). Catalysed by S-(hydroxymethyl)glutathione dehydrogenase / alcohol dehydrogenase: K426_15800, K426_16040, K426_23349; alcohol dehydrogenase, propanol-preferring: K426_08925, K426_09920, K426_19170, K426_26810, K426_27325.
- cis-3-Chloroallyl aldehyde => cis-3-Chloroacrylic acid. cis-3-Chloroallyl aldehyde + H2O <=> cis-3-Chloroacrylic acid + 2 H+ (R05238, EC 1.2.1.3). Catalysed by aldehyde dehydrogenase (NAD+): K426_13765, K426_14660, K426_23379, K426_23394, K426_23529, K426_23619, K426_24309.
